One subsystem of AGORA2 Staphylococcus succinus subsp succinus DSM 14617, a genome-scale metabolic model of Staphylococcus succinus subsp succinus DSM 14617, version 2.01: 3 reactions and 7 genes.

1. sulfite reductase (NADPH2), EC 1.8.2.2
   3 H2O + Hydrogen sulfide + 3 NADP+ <=> 5 H+ + 3 NADPH + Sulfite  (cytosol)
   Genes: (AA913_RS07080 or AA913_RS07035) and AA913_RS07030

2. AMP,sulfite:thioredoxin-disulfide oxidoreductase(adenosine-5-phosphosulfate-forming), EC 1.8.4.10
   H2O + Phosphoadenosine phosphosulfate + Reduced thioredoxin => AMP + 2 H+ + phosphate + Sulfite + Oxidized thioredoxin  (cytosol)
   Genes: AA913_RS07040 and AA913_RS07040

3. Thioredoxin reductase (EC 1.8.1.9)
   H+ + NADPH + Oxidized thioredoxin <=> NADP+ + Reduced thioredoxin  (cytosol)
   Genes: AA913_RS08305 or AA913_RS00910 or AA913_RS04610

Subsystem: Sulfur metabolism